Lyases: carbon-carbon lyases (EC 4.1) in the metabolic network rhea_CENSY of Cenarchaeum symbiosum (strain A)

- fructose-bisphosphate aldolase: beta-D-fructose 1,6-bisphosphate <=> D-glyceraldehyde 3-phosphate + dihydroxyacetone phosphate [generic compartment 1]. Genes: CENSYa_0564. EC 4.1.2.13
